Organism: Sorghum bicolor
Source: MapMan bin assignment (PLAZA 5.0)

Genes assigned to this bin (4):
LOC8059745 LOC8074215 LOC8061664 LOC8058935

MapMan bin: Protein modification > glycosylation > N-linked glycosylation > dolichol-phosphate biosynthesis > dehydro-dolichyl diphosphate synthase (DPS)
Identifier: 18.1.1.1.2
Parent bin: Protein modification > glycosylation > N-linked glycosylation > dolichol-phosphate biosynthesis
